Organism: Roseiflexus RS-1, genome GCF_000016665.1 (Chloroflexota); 1 of 26 orthologous groups of one pathway present.

- PsbD, Photosystem II reaction center D2, PsbD (COG5719): ROSERS_RS16825 (WP_011957973.1, 643 aa)
Not found in this genome: PsbA (COG5716), PsbB (COG5717), PsbC (COG5718), PsbE (COG5720), PsbF (COG5721), PsbH (COG5722), PsbI (COG5723), PsbJ (COG5724), PsbK (COG5725), PsbL (COG5726), PsbM (COG5727), PsbN (COG5728), PsbO (COG5729), PsbP (COG5730), PsbT (COG5731), PsbW (COG5732), PsbX (COG5733), PsbY (COG5734), PsbZ (COG5735), Psb27 (COG5736), PsbU (COG5737), PsbV (COG5738), PsbQ (COG5739), THF1 (COG5740), Ycf12 (COG5741)

Pathway or system: Photosystem II.
